# Homologous recombination - Bacillus rugosus
KEGG pathway bry03440
Organism: Bacillus rugosus (Prokaryotes > Bacteria > Bacilli > Bacillus)
Genes are placed on KEGG's reference pathway by orthology. The organism may not use every step.
Class: Genetic Information Processing > Replication and repair

## Genes
  recJ (M0696_13790): single-stranded-DNA-specific exonuclease RecJ [K07462; EC 3.1.-.-]
  ssbA (M0696_20910): single-stranded DNA-binding protein SsbA [K03111]
  ssbB (M0696_18420): single-stranded DNA-binding protein SsbB [K03111]
  recF (M0696_00020): DNA replication/repair protein RecF [K03629]
  recO (M0696_12545): DNA repair protein RecO [K03584]
  recR (M0696_00140): recombination protein RecR [K06187]
  recA (M0696_09145): recombinase RecA [K03553]
  polA (M0696_14570): DNA polymerase I [K02335; EC 2.7.7.7]
  ruvA (M0696_13855): Holliday junction branch migration protein RuvA [K03550]
  ruvB (M0696_13850): Holliday junction branch migration DNA helicase RuvB [K03551; EC 5.6.2.4]
  recG (M0696_08615): ATP-dependent DNA helicase RecG [K03655; EC 5.6.2.4]
  M0696_13715: ATP-dependent RecD-like DNA helicase [K03581; EC 3.1.11.5]
  dnaE (M0696_14640): DNA polymerase III subunit alpha [K02337; EC 2.7.7.7]
  M0696_08975: PolC-type DNA polymerase III [K03763; EC 2.7.7.7]
  dnaN (M0696_00010): DNA polymerase III subunit beta [K02338; EC 2.7.7.7]
  dnaX (M0696_00130): DNA polymerase III subunit gamma/tau [K02343; EC 2.7.7.7]
  holA (M0696_12690): DNA polymerase III subunit delta [K02340; EC 2.7.7.7]
  holB (M0696_00215): DNA polymerase III subunit delta' [K02341; EC 2.7.7.7]
  priA (M0696_08535): primosomal protein N' [K04066; EC 5.6.2.4]
